CTP biosynthesis via salvage pathway in Haloferax marinum

Class: Pyrimidine metabolism. Proteins placed by automatic annotation (unreviewed entries).

Sub-pathway: CTP from cytidine
Step 1 of 3: uridine/cytidine kinase (EC 2.7.1.48). Genes: udk (GJR99_15415, A0A6A8GDL9)
  cytidine + ATP = CMP + ADP + H(+) [RHEA:24674]
  uridine + ATP = UMP + ADP + H(+) [RHEA:16825]
